# Cell cycle organisation > cytokinesis > phragmoplast disassembly > Katanin ATP-dependent microtubule severing complex

Organism: Sorghum bicolor
Source: MapMan bin assignment (PLAZA 5.0)

Cell cycle organisation > cytokinesis > phragmoplast disassembly > Katanin ATP-dependent microtubule severing complex > catalytic component (2):
- LOC8068028 (katanin p60 ATPase-containing subunit A1)
- Sobic.010G114200

Cell cycle organisation > cytokinesis > phragmoplast disassembly > Katanin ATP-dependent microtubule severing complex > regulatory component (3):
- LOC8067101 (katanin p80 WD40 repeat-containing subunit B1 homolog)
- LOC8076464 (katanin p80 WD40 repeat-containing subunit B1 homolog)
- LOC8082354 (katanin p80 WD40 repeat-containing subunit B1 homolog)

Identifier: 13.4.4.2
Parent bin: Cell cycle organisation > cytokinesis > phragmoplast disassembly
Child terms with annotated genes: Cell cycle organisation > cytokinesis > phragmoplast disassembly > Katanin ATP-dependent microtubule severing complex > catalytic component (2); Cell cycle organisation > cytokinesis > phragmoplast disassembly > Katanin ATP-dependent microtubule severing complex > regulatory component (3)
